Organism: Winogradskyella thalassocola. Proteins placed by automatic annotation (unreviewed entries).

Other members. Genes: SAMN04489796_106101 (A0A1G8H1N1)

Pathway: dimethylallyl diphosphate biosynthesis (isoprenoid biosynthesis) in Winogradskyella thalassocola.
